Oxidoreductases: oxidizing metal ions (EC 1.16) in the metabolic network rhea_NEIMB of Neisseria meningitidis serogroup B (strain ATCC BAA-335 / MC58)

- ferroxidase: 4 Fe(2+) + 4 H(+) + O2 <=> 4 Fe(3+) + 2 H2O [generic compartment 1]. Genes: NMB1207. EC 1.16.3.1
